Protoheme biosynthesis in Capnocytophaga endodontalis

Class: Porphyrin-containing compound metabolism. Proteins placed by automatic annotation (unreviewed entries).

Sub-pathway: protoheme from protoporphyrin-IX
Step 1 of 1: protoporphyrin ferrochelatase (EC 4.98.1.1); coproporphyrin ferrochelatase (EC 4.99.1.9). Genes: hemH (CBG49_05070, A0A1Z4BMJ9)
  heme b + 2 H(+) = protoporphyrin IX + Fe(2+) [RHEA:22584]
  Fe-coproporphyrin III + 2 H(+) = coproporphyrin III + Fe(2+) [RHEA:49572]
